Organism: Cobetia crustatorum. Proteins placed by automatic annotation (unreviewed entries).

Member: anhydro-N-acetylmuramic acid kinase (EC 2.7.1.170). Genes: anmK (FQP86_06245, A0A558HSL5)
  1,6-anhydro-N-acetyl-beta-muramate + ATP + H2O = N-acetyl-D-muramate 6-phosphate + ADP + H(+) [RHEA:24952]

Pathway: 1,6-anhydro-N-acetylmuramate degradation (amino-sugar metabolism) in Cobetia crustatorum.
